CDP-diacylglycerol biosynthesis in Maribacter hydrothermalis

Class: Phospholipid metabolism. Proteins placed by automatic annotation (unreviewed entries).

Sub-pathway: CDP-diacylglycerol from sn-glycerol 3-phosphate
Step 3 of 3: phosphatidate cytidylyltransferase (EC 2.7.7.41). Genes: A9200_17175 (A0A1B7ZBH5)
  a 1,2-diacyl-sn-glycero-3-phosphate + CTP + H(+) = a CDP-1,2-diacyl-sn-glycerol + diphosphate [RHEA:16229]
